S-adenosyl-L-methionine biosynthesis in Rhodomicrobium vannielii ATCC 17100

Class: Amino-acid biosynthesis. Proteins placed by automatic annotation (unreviewed entries).

Sub-pathway: S-adenosyl-L-methionine from L-methionine
Step 1 of 1: methionine adenosyltransferase (EC 2.5.1.6). Genes: metK (Rvan_2858, E3I8T6)
  L-methionine + ATP + H2O = S-adenosyl-L-methionine + phosphate + diphosphate [RHEA:21080]
